LPS core biosynthesis in Calycomorphotria hydatis

Class: Bacterial outer membrane biogenesis. Proteins placed by automatic annotation (unreviewed entries).

Member: lipid IVA 3-deoxy-D-manno-octulosonic acid transferase (EC 2.4.99.12). Genes: waaA (V22_32340, A0A517TC87)
  lipid IVA (E. coli) + CMP-3-deoxy-beta-D-manno-octulosonate = alpha-Kdo-(2->6)-lipid IVA (E. coli) + CMP + H(+) [RHEA:28066]
